Pathway: Sulfur metabolism - Staphylococcus ursi
KEGG pathway surs00920
Organism: Staphylococcus ursi (Prokaryotes > Bacteria > Bacilli > Staphylococcus)
Derived from the reference map by orthology, which does not show that the pathway is active here.
Only part of this genome's gene assignments is listed here.
Class: Metabolism > Energy metabolism

Cysteine biosynthesis, serine => cysteine (module M00021, complete in this genome)
(1) L-Serine => O-Acetyl-L-serine. L-Serine + Acetyl-CoA <=> O-Acetyl-L-serine + CoA (R00586, EC 2.3.1.30). Catalysed by serine O-acetyltransferase: cysE (GZH82_12630).
(2) O-Acetyl-L-serine + Hydrogen sulfide => L-Cysteine. O-Acetyl-L-serine + Hydrogen sulfide <=> L-Cysteine + Acetate (R00897, EC 2.5.1.47). Catalysed by cysteine synthase: cysK (GZH82_12815).

Modules complete in this genome
  Cysteine biosynthesis, serine => cysteine (M00021)
